Organism: Triticum turgidum
Source: MapMan bin assignment (PLAZA 5.0)

V-type ATPase complex (48):
TRITD3Bv1G123270, TRITD2Av1G277970, TRITD4Av1G160140, TRITD1Bv1G161120, TRITD3Bv1G189410, TRITD2Bv1G242140, TRITD1Av1G182910, TRITD3Bv1G138920, TRITD7Av1G220290, TRITD4Bv1G043330, TRITD5Bv1G070360, TRITD3Bv1G199700, TRITD3Av1G167820, TRITD2Bv1G214010, TRITD3Av1G214930, TRITD1Bv1G170540, TRITD2Bv1G232380, TRITD3Bv1G065690, TRITD2Av1G268910, TRITD6Av1G086550, TRITD5Av1G085890, TRITD3Bv1G146040, TRITD3Av1G159020, TRITD1Bv1G004160, TRITD3Bv1G128710,
TRITD4Bv1G135180, TRITD2Av1G081780, TRITD3Av1G058400, TRITD3Av1G122210, TRITD7Bv1G205850, TRITD2Bv1G087530, TRITD2Av1G247780, TRITD7Av1G255960, TRITD5Bv1G101160, TRITD1Av1G202520, TRITD1Av1G004260, TRITD6Bv1G064420, TRITD1Av1G011400, TRITD3Av1G134970, TRITD3Av1G142840, TRITD6Bv1G094420, TRITD7Av1G196310, TRITD4Av1G034880, TRITD1Bv1G226720, TRITD7Bv1G149320, TRITD1Av1G228990, TRITD2Av1G252400, TRITD4Bv1G147840

P-type ATPase superfamily (94):
TRITD2Bv1G202800, TRITD2Bv1G083960, TRITD1Bv1G175700, TRITD2Bv1G137420, TRITD5Av1G214910, TRITD6Bv1G067420, TRITD7Av1G265050, TRITD6Bv1G068600, TRITD7Bv1G071960, TRITD7Bv1G184110, TRITD7Av1G226780, TRITD2Av1G241890, TRITD1Bv1G192250, TRITD2Av1G075000, TRITD3Bv1G256650, TRITD4Av1G198500, TRITD4Av1G000470, TRITD7Bv1G176040, TRITD7Bv1G202840, HMA3-A1, TRITD7Av1G098190, TRITD1Bv1G015370, TRITD5Av1G163710, TRITD5Av1G000010, TRITD4Av1G017100,
TRITD6Av1G062330, TRITD4Bv1G153740, TRITD5Bv1G135700, TRITD2Bv1G235060, TRITD4Av1G003010, TRITD7Bv1G202300, TRITD4Av1G070450, TRITD1Av1G194460, TRITD5Av1G034850, TRITD7Av1G087830, TRITD2Av1G271700, TRITD7Av1G253890, TRITD1Av1G012020, TRITD1Av1G201270, TRITD5Av1G201010, TRITD6Av1G060190, TRITD7Bv1G150240, TRITD7Bv1G061830, TRITD1Av1G160980, TRITD4Bv1G020160, TRITD6Av1G212120, TRITD1Av1G066890, TRITD7Av1G252760, TRITD5Bv1G085820, TRITD5Bv1G195860,
TRITD6Bv1G073550, TRITD1Bv1G084040, TRITD6Bv1G069130, TRITD1Bv1G149600, TRITD1Av1G187090, TRITD4Bv1G109100, TRITD4Bv1G173980, TRITD5Av1G246430, TRITD6Bv1G207990, TRITD2Av1G163470, TRITD7Av1G235990, TRITD4Bv1G027370, TRITD7Av1G195620, TRITD5Bv1G155160, TRITD5Bv1G032580, TRITD5Av1G104520, TRITD1Bv1G146740, TRITD1Bv1G185210, TRITD4Bv1G122810, TRITD4Bv1G202990, TRITD3Av1G262270, TRITD6Av1G059820, TRITD7Av1G226660, TRITD4Av1G047720, TRITD5Av1G254250,
TRITD4Av1G186410, TRITD4Bv1G171580, TRITD1Av1G000480, TRITD7Av1G084380, TRITD7Bv1G017360, TRITD4Av1G066720, TRITD7Bv1G058810, TRITD4Av1G176240, TRITD7Bv1G171560, TRITD3Bv1G094940, TRITD7Bv1G216390, TRITD4Bv1G106260, TRITD4Bv1G195640, TRITD6Av1G057110, TRITD5Bv1G211280, TRITD2Av1G250990, TRITD2Bv1G212920, TRITD1Av1G163670, TRITD7Av1G044080

ABC superfamily (229):
TRITD2Av1G002320, TRITD3Av1G172090, TRITD2Av1G256550, TRITD2Bv1G002840, TRITD4Bv1G173120, TRITD5Av1G221130, TRITD7Av1G193440, TRITD3Av1G264100, TRITD4Av1G002220, TRITD7Bv1G005230, TRITD7Bv1G157950, TRITD2Bv1G046530, TRITD3Av1G186090, TRITD5Bv1G095720, TRITD3Av1G008390, TRITD4Av1G018730, TRITD3Av1G278960, TRITD7Bv1G162580, TRITD6Bv1G050310, TRITD1Av1G199060, TRITD7Av1G110550, TRITD6Av1G168840, TRITD3Av1G042320, TRITD2Bv1G219190, TRITD2Bv1G209260,
TRITD4Bv1G207400, TRITD2Av1G222690, TRITD3Av1G181460, TRITD2Bv1G046140, TRITD6Bv1G154600, TRITD3Av1G186140, TRITD2Bv1G184850, TRITD7Bv1G201820, TRITD3Av1G286750, TRITD6Av1G049600, TRITD1Bv1G188830, TRITD7Bv1G115250, TRITD3Bv1G050070, TRITD5Av1G257730, TRITD5Av1G153370, TRITD2Bv1G260090, TRITD4Av1G241760, TRITD5Bv1G115400, TRITD7Av1G034910, TRITD4Bv1G034450, TRITD7Bv1G000030, TRITD1Av1G206290, TRITD2Av1G206370, TRITD2Bv1G242520, TRITD6Bv1G077660,
TRITD7Av1G191490, TRITD5Av1G134090, TRITD3Bv1G258870, TRITD3Av1G225440, TRITD3Bv1G208430, TRITD3Bv1G258390, TRITD6Av1G037190, TRITD4Av1G171070, TRITD3Bv1G152200, TRITD7Av1G019940, TRITD5Bv1G240450, TRITD3Bv1G168930, TRITD6Av1G079810, TRITD6Bv1G045030, TRITD7Bv1G001620, TRITD7Bv1G004690, TRITD3Bv1G128450, TRITD1Bv1G087130, TRITD6Bv1G083480, TRITD2Bv1G014080, ABCB25-A1-1, TRITD4Bv1G193220, TRITD5Bv1G095580, TRITD1Bv1G201940, TRITD5Av1G244640,
TRITD2Av1G035980, TRITD5Av1G228970, TRITD1Bv1G188820, TRITD2Bv1G002850, TRITD3Bv1G050340, TRITD5Bv1G240460, TRITD2Bv1G148150, TRITD2Av1G029580, TRITD6Bv1G086790, TRITD2Av1G012420, TRITD7Bv1G152720, TRITD2Av1G179480, TRITD6Av1G084090, TRITD3Bv1G053690, TRITD2Bv1G002860, TRITD1Av1G106040, TRITD5Bv1G251830, TRITD1Bv1G174100, TRITD7Av1G279650, TRITD4Bv1G187270, TRITD2Av1G002310, TRITD7Av1G128520, TRITD6Av1G048720, TRITD3Av1G142750, TRITD2Av1G006960,
TRITD3Av1G172350, TRITD4Bv1G200120, TRITD2Av1G012400, TRITD5Bv1G214370, TRITD4Av1G168620, TRITD3Bv1G218390, TRITD3Av1G172540, TRITD5Bv1G218750, TRITD3Bv1G152470, TRITD3Bv1G060090, TRITD7Bv1G004580, TRITD1Av1G061050, TRITD3Av1G171330, TRITD7Bv1G097050, TRITD2Av1G278340, TRITD3Av1G221440, TRITD5Bv1G228180, TRITD3Av1G045660, TRITD2Bv1G223060, TRITD7Av1G059580, TRITD4Bv1G162300, TRITD4Av1G241750, TRITD2Av1G002380, TRITD7Bv1G162550, TRITD5Av1G006580,
TRITD2Av1G265740, TRITD7Av1G210300, TRITD4Av1G204190, TRITD7Av1G198710, TRITD2Bv1G219240, TRITD2Bv1G008830, TRITD7Bv1G201790, TRITD3Bv1G200840, TRITD3Av1G215520, TRITD3Av1G239290, TRITD7Bv1G233560, TRITD7Bv1G004710, TRITD7Bv1G115230, TRITD7Av1G030970, TRITD1Av1G085840, TRITD3Bv1G012300, TRITD3Bv1G128440, TRITD7Bv1G020220, TRITD7Av1G035040, TRITD5Av1G117930, TRITD7Av1G035270, TRITD4Av1G212700, TRITD2Av1G198470, TRITD2Bv1G262070, TRITD6Av1G031840,
TRITD3Av1G172460, TRITD1Av1G185840, TRITD2Bv1G039260, TRITD6Av1G220610, TRITD7Av1G191520, TRITD3Bv1G281910, ABCB25-B1-2, TRITD1Av1G199100, TRITD4Av1G236190, TRITD2Bv1G169800, TRITD5Bv1G113490, TRITD1Bv1G188810, TRITD2Av1G256570, TRITD7Bv1G137260, TRITD4Av1G242740, TRITD3Av1G038210, TRITD7Bv1G152710, TRITD7Bv1G037380, TRITD4Bv1G030820, TRITD7Bv1G082590, TRITD3Bv1G274910, TRITD1Bv1G017350, TRITD3Bv1G152280, TRITD3Av1G142640, TRITD7Bv1G005590,
TRITD4Av1G207470, TRITD7Av1G183400, TRITD3Av1G041800, TRITD4Bv1G017050, TRITD3Bv1G046970, TRITD4Bv1G152040, TRITD2Av1G036220, TRITD6Bv1G062620, TRITD2Bv1G219230, TRITD1Bv1G005860, TRITD4Av1G046790, TRITD6Av1G073170, TRITD3Bv1G150870, TRITD2Bv1G039190, TRITD5Av1G238860, TRITD2Av1G292340, TRITD3Bv1G231760, TRITD4Bv1G107250, TRITD3Bv1G046960, TRITD7Av1G252320, TRITD3Bv1G168850, TRITD7Av1G155960, TRITD2Bv1G016340, TRITD2Av1G010980, TRITD5Av1G251010,
TRITD4Bv1G122120, TRITD5Bv1G095840, TRITD5Bv1G253340, TRITD4Av1G068790, TRITD1Av1G199110, TRITD1Bv1G106510, TRITD3Bv1G152450, TRITD5Av1G041010, TRITD3Bv1G163520, TRITD7Bv1G004680, TRITD5Av1G257740, TRITD7Bv1G159310, TRITD6Bv1G061130, TRITD5Av1G117960, TRITD4Av1G010790, TRITD1Av1G013390, TRITD3Av1G231480, TRITD6Bv1G221310, TRITD7Bv1G151590, TRITD1Bv1G038560, TRITD5Av1G241020, TRITD1Av1G029450, TRITD7Bv1G147090, TRITD3Av1G056860, TRITD3Bv1G204800,
TRITD4Bv1G187510, ABCB25-B1-1, TRITD7Av1G046460, TRITD2Bv1G161980

VHP PPase family (9):
TRITD1Av1G044620, TRITD1Av1G161680, TRITD1Bv1G053800, TRITD1Bv1G147860, TRITD6Bv1G201380, TRITD7Av1G042130, TRITD7Av1G266740, TRITD7Bv1G015430, TRITD7Bv1G219150

MapMan bin: Solute transport > primary active transport
Identifier: 24.1
Parent bin: Solute transport
Child terms with annotated genes: Solute transport > primary active transport > V-type ATPase complex (48); Solute transport > primary active transport > P-type ATPase superfamily (94); Solute transport > primary active transport > ABC superfamily (229); Solute transport > primary active transport > VHP PPase family (9)
